UDP-N-acetyl-alpha-D-glucosamine biosynthesis in Trachymyrmex cornetzi

Class: Nucleotide-sugar biosynthesis. Proteins placed by automatic annotation (unreviewed entries).

Sub-pathway: N-acetyl-alpha-D-glucosamine 1-phosphate from alpha-D-glucosamine 6-phosphate (route I)
Step 1 of 2: glucosamine-phosphate N-acetyltransferase (EC 2.3.1.4). Genes: ALC57_08135 (A0A195E479)
  D-glucosamine 6-phosphate + acetyl-CoA = N-acetyl-D-glucosamine 6-phosphate + CoA + H(+) [RHEA:10292]
Step 2 of 2: phosphoacetylglucosamine mutase (EC 5.4.2.3). Genes: ALC57_09328 (A0A151J5Q1)
  N-acetyl-alpha-D-glucosamine 1-phosphate = N-acetyl-D-glucosamine 6-phosphate [RHEA:23804]

Sub-pathway: alpha-D-glucosamine 6-phosphate from D-fructose 6-phosphate
Step 1 of 1: glutamine--fructose-6-phosphate transaminase (isomerizing) (EC 2.6.1.16). Genes: ALC57_18344 (A0A151IS34)
  D-fructose 6-phosphate + L-glutamine = D-glucosamine 6-phosphate + L-glutamate [RHEA:13237]
